Organism: Allium sativum
Source: MapMan bin assignment (PLAZA 5.0)

Component alpha/PsbE (1):
Asa5G05886

MapMan bin: Photosynthesis > photophosphorylation > photosystem II > PS-II complex > reaction center complex > cytochrome b559 heterodimer
Identifier: 1.1.1.2.1.5
Parent bin: Photosynthesis > photophosphorylation > photosystem II > PS-II complex > reaction center complex
Child terms with annotated genes: Photosynthesis > photophosphorylation > photosystem II > PS-II complex > reaction center complex > cytochrome b559 heterodimer > component alpha/PsbE (1)
